EMBL GEMs Sulfurihydrogenibium azorense Az Fu1: Threonine and Lysine Metabolism
Organism: Sulfurihydrogenibium azorense Az Fu1
13 reactions and 14 genes.
The model file names no subsystems; reactions are grouped by the subsystem or pathway that their identifiers have in BiGG, VMH, KEGG or MetaCyc, so a group may be only a fragment of its pathway.

1. Aspartate kinase, EC 2.7.2.4
   L-Aspartate + ATP <-> 4-Phospho-L-aspartate + ADP  (cytosol)
   Genes: WP_012674034.1

2. Aspartate-semialdehyde dehydrogenase, EC 1.2.1.11
   L-Aspartate 4-semialdehyde + Nicotinamide adenine dinucleotide phosphate + Phosphate <-> 4-Phospho-L-aspartate + H+ + Nicotinamide adenine dinucleotide phosphate - reduced  (cytosol)
   Genes: WP_012674944.1

3. L-allo-threonine dehydrogenase, EC 1.1.1.381
   L-Allo-threonine + Nicotinamide adenine dinucleotide phosphate <-> L-2-Amino-3-oxobutanoate + H+ + Nicotinamide adenine dinucleotide phosphate - reduced  (cytosol)

4. Homoserine dehydrogenase (NADPH), EC 1.1.1.3
   L-Homoserine + Nicotinamide adenine dinucleotide phosphate <-> L-Aspartate 4-semialdehyde + H+ + Nicotinamide adenine dinucleotide phosphate - reduced  (cytosol)
   Genes: WP_012674970.1

5. Dihydrodipicolinate synthase
   L-Aspartate 4-semialdehyde + Pyruvate -> 2,3-Dihydrodipicolinate + H+ + 2 H2O  (cytosol)
   Genes: WP_012674530.1

6. Dihydrodipicolinate reductase (NADPH), EC 1.3.1.26
   2,3-Dihydrodipicolinate + H+ + Nicotinamide adenine dinucleotide phosphate - reduced -> Nicotinamide adenine dinucleotide phosphate + 2,3,4,5-Tetrahydrodipicolinate  (cytosol)
   Genes: WP_012674160.1

7. Tetrahydrodipicolinate succinylase, EC 2.3.1.117
   H2O + Succinyl-CoA + 2,3,4,5-Tetrahydrodipicolinate -> Coenzyme A + N-Succinyl-2-L-amino-6-oxoheptanedioate  (cytosol)
   Genes: WP_012673431.1

8. Succinyldiaminopimelate transaminase, EC 2.6.1.17
   2-Oxoglutarate + N-Succinyl-LL-2,6-diaminoheptanedioate <-> L-Glutamate + N-Succinyl-2-L-amino-6-oxoheptanedioate  (cytosol)
   Genes: WP_012674402.1 or WP_012674835.1

9. Homoserine kinase, EC 2.7.1.39
   ATP + L-Homoserine -> ADP + H+ + O-Phospho-L-homoserine  (cytosol)
   Genes: WP_012674805.1

10. Threonine synthase, EC 4.2.3.1
   H2O + O-Phospho-L-homoserine -> Phosphate + L-Threonine  (cytosol)
   Genes: WP_012674666.1 or WP_012674777.1

11. Succinyl-diaminopimelate desuccinylase, EC 3.5.1.18
   H2O + N-Succinyl-LL-2,6-diaminoheptanedioate -> LL-2,6-Diaminoheptanedioate + Succinate  (cytosol)
   Genes: WP_012674145.1

12. Diaminopimelate epimerase, EC 5.1.1.7
   LL-2,6-Diaminoheptanedioate <-> Meso-2,6-Diaminoheptanedioate  (cytosol)
   Genes: WP_012674975.1

13. Diaminopimelate decarboxylase, EC 4.1.1.20
   Meso-2,6-Diaminoheptanedioate + H+ -> CO2 + L-Lysine  (cytosol)
   Genes: WP_012673732.1